One carbon pool by folate - Paenibacillus albus
KEGG pathway palb00670
Organism: Paenibacillus albus (Prokaryotes > Bacteria > Bacilli > Paenibacillus)
The steps and any description are KEGG's general ones. This genome's genes are matched to them by orthology.
Class: Metabolism > Metabolism of cofactors and vitamins

[C1-unit interconversion, prokaryotes (module M00140, partly present)]
1) Tetrahydrofolate <=> 5,10-Methylenetetrahydrofolate. 5,10-Methylenetetrahydrofolate + Glycine + H2O <=> Tetrahydrofolate + L-Serine (R00945, EC 2.1.2.1). Catalysed by glycine hydroxymethyltransferase: EJC50_02185.
2) 5,10-Methylenetetrahydrofolate <=> 5,10-Methenyltetrahydrofolate. 5,10-Methylenetetrahydrofolate + NADP+ <=> 5,10-Methenyltetrahydrofolate + NADPH (R01220, EC 1.5.1.5). Catalysed by methylenetetrahydrofolate dehydrogenase (NADP+) / methenyltetrahydrofolate cyclohydrolase: EJC50_06815, folD (EJC50_13945).
3) 5,10-Methenyltetrahydrofolate <=> 10-Formyltetrahydrofolate. 5,10-Methenyltetrahydrofolate + H2O <=> 10-Formyltetrahydrofolate + H+ (R01655, EC 3.5.4.9). Catalysed by methylenetetrahydrofolate dehydrogenase (NADP+) / methenyltetrahydrofolate cyclohydrolase: EJC50_06815, folD; methenyltetrahydrofolate cyclohydrolase: EJC50_06810.
4) 10-Formyltetrahydrofolate <=> Tetrahydrofolate. Reaction R00943. No gene is listed for this step.

[Methionine degradation (module M00035, partly present)]
1) L-Methionine => S-Adenosyl-L-methionine. Orthophosphate + Diphosphate + S-Adenosyl-L-methionine <=> ATP + L-Methionine + H2O (R00177, EC 2.5.1.6). Catalysed by S-adenosylmethionine synthetase: EJC50_01780.
2) S-Adenosyl-L-methionine => S-Adenosyl-L-homocysteine. S-Adenosyl-L-methionine + DNA cytosine <=> S-Adenosyl-L-homocysteine + 5-Methylcytosine in DNA (R04858, EC 2.1.1.37). Catalysed by DNA (cytosine-5)-methyltransferase 1: EJC50_07705.
3) S-Adenosyl-L-homocysteine => L-Homocysteine. S-Adenosyl-L-homocysteine + H2O <=> Adenosine + L-Homocysteine (R00192, EC 3.13.2.1). Catalysed by adenosylhomocysteinase: EJC50_13245.
4) L-Serine + L-Homocysteine => L-Cystathionine. Reaction R01290. No gene is listed for this step.

[Further reactions]
  5-Methyltetrahydrofolate <=> Tetrahydrofolate. 5-Methyltetrahydrofolate + L-Homocysteine <=> Tetrahydrofolate + L-Methionine (R00946, EC 2.1.1.13). Catalysed by 5-methyltetrahydrofolate--homocysteine methyltransferase: metH (EJC50_21530); methionine synthase / methylenetetrahydrofolate reductase (NADH): EJC50_22155.
  Tetrahydrofolate <=> 5,10-Methylenetetrahydrofolate. [Protein]-S8-aminomethyldihydrolipoyllysine + Tetrahydrofolate <=> Dihydrolipoylprotein + 5,10-Methylenetetrahydrofolate + Ammonia (R04125, EC 2.1.2.10). Catalysed by glycine cleavage system T protein (aminomethyltransferase): gcvT (EJC50_20230).
  5,10-Methylenetetrahydrofolate <=> Dihydrofolate. dUMP + 5,10-Methylenetetrahydrofolate <=> Dihydrofolate + dTMP (R02101, EC 2.1.1.45). Catalysed by thymidylate synthase: EJC50_21390.
  Dihydrofolate <=> Tetrahydrofolate. Tetrahydrofolate + NAD+ <=> Dihydrofolate + NADH + H+ (R00936, EC 1.5.1.3). Catalysed by dihydrofolate reductase: EJC50_21385.
  Dihydrofolate <=> Tetrahydrofolate. Tetrahydrofolate + NADP+ <=> Dihydrofolate + NADPH + H+ (R00939, EC 1.5.1.3). Catalysed by dihydrofolate reductase: EJC50_21385.
  5,10-Methylenetetrahydrofolate => 5-Methyltetrahydrofolate. 5-Methyltetrahydrofolate + NAD+ <=> 5,10-Methylenetetrahydrofolate + NADH + H+ (R07168, EC 1.5.1.54). Catalysed by methionine synthase / methylenetetrahydrofolate reductase (NADH): EJC50_22155.
  5,10-Methenyltetrahydrofolate => Folinic acid. Folinic acid <=> 5,10-Methenyltetrahydrofolate + H2O (R02300, EC 2.1.2.10). Catalysed by glycine cleavage system T protein (aminomethyltransferase): gcvT.
  Folinic acid => 5,10-Methenyltetrahydrofolate. ATP + Folinic acid + H+ <=> ADP + Orthophosphate + 5,10-Methenyltetrahydrofolate (R02301, EC 6.3.3.2). Catalysed by 5-formyltetrahydrofolate cyclo-ligase: EJC50_29675.
  5,10-Methenyltetrahydrofolate => Tetrahydrofolate. 5'-Phosphoribosylglycinamide + 5,10-Methenyltetrahydrofolate + H2O <=> 5'-Phosphoribosyl-N-formylglycinamide + Tetrahydrofolate (R04326, EC 2.1.2.2). Catalysed by phosphoribosylglycinamide formyltransferase 1: EJC50_07480.
  10-Formyltetrahydrofolate => Tetrahydrofolate. 10-Formyltetrahydrofolate + H2O <=> Formate + Tetrahydrofolate (R00944, EC 3.5.1.10). Catalysed by formyltetrahydrofolate deformylase: purU (EJC50_27330).
  10-Formyltetrahydrofolate <=> Tetrahydrofolate. 10-Formyltetrahydrofolate + 5'-Phosphoribosylglycinamide <=> Tetrahydrofolate + 5'-Phosphoribosyl-N-formylglycinamide (R04325, EC 2.1.2.2). Catalysed by phosphoribosylglycinamide formyltransferase 1: EJC50_07480.
  10-Formyltetrahydrofolate <=> Tetrahydrofolate. 10-Formyltetrahydrofolate + 1-(5'-Phosphoribosyl)-5-amino-4-imidazolecarboxamide <=> Tetrahydrofolate + 1-(5'-Phosphoribosyl)-5-formamido-4-imidazolecarboxamide (R04560, EC 2.1.2.3). Catalysed by phosphoribosylaminoimidazolecarboxamide formyltransferase / IMP cyclohydrolase: EJC50_07485.
  L-Homocysteine => L-Methionine. S-Methyl-L-methionine + L-Homocysteine <=> 2 L-Methionine (R11063, EC 2.1.1.10). Catalysed by homocysteine S-methyltransferase: EJC50_06375.
  Folate => Tetrahydrofolate. Tetrahydrofolate + 2 NAD+ <=> Folate + 2 NADH + 2 H+ (R00937, EC 1.5.1.3). Catalysed by dihydrofolate reductase: EJC50_21385.
  Folate => Tetrahydrofolate. Tetrahydrofolate + 2 NADP+ <=> Folate + 2 NADPH + 2 H+ (R00940, EC 1.5.1.3). Catalysed by dihydrofolate reductase: EJC50_21385.
  Folate <=> Dihydrofolate. Dihydrofolate + NAD+ <=> Folate + NADH + H+ (R02235, EC 1.5.1.3). Catalysed by dihydrofolate reductase: EJC50_21385.
  Folate <=> Dihydrofolate. Dihydrofolate + NADP+ <=> Folate + NADPH + H+ (R02236, EC 1.5.1.3). Catalysed by dihydrofolate reductase: EJC50_21385.

[Other genes on the map]
  EJC50_20235: aminomethyl-transferring glycine dehydrogenase subunit GcvPA [K00282; EC 1.4.4.2]
  EJC50_20240: glycine dehydrogenase subunit 2 [K00283; EC 1.4.4.2]
  lpdA (EJC50_14020): dihydrolipoyl dehydrogenase [K00382; EC 1.8.1.4]
  lpdA (EJC50_18145): dihydrolipoyl dehydrogenase [K00382; EC 1.8.1.4]
  lpdA (EJC50_21400): dihydrolipoyl dehydrogenase [K00382; EC 1.8.1.4]
  gcvH (EJC50_20225): glycine cleavage system protein GcvH [K02437]

[Modules complete in this genome]
  Tetrahydrofolate biosynthesis, GTP => THF (M00126)
  Glycine cleavage system (M00621)
